Organism: Geotalea daltonii FRC-32. Proteins placed by automatic annotation (unreviewed entries).

Sub-pathway: L-tryptophan from chorismate
Step 1 of 5: anthranilate synthase (EC 4.1.3.27). Genes: trpE (Geob_3440, B9M5M4)
  chorismate + L-glutamine = anthranilate + pyruvate + L-glutamate + H(+) [RHEA:21732]
Step 4 of 5: indole-3-glycerol-phosphate synthase (EC 4.1.1.48). Genes: trpC (Geob_3437, B9M5M1)
  1-(2-carboxyphenylamino)-1-deoxy-D-ribulose 5-phosphate + H(+) = (1S,2R)-1-C-(indol-3-yl)glycerol 3-phosphate + CO2 + H2O [RHEA:23476]
Step 5 of 5: tryptophan synthase (EC 4.2.1.20). Genes: trpB (Geob_1858, B9M7C7)
  (1S,2R)-1-C-(indol-3-yl)glycerol 3-phosphate + L-serine = D-glyceraldehyde 3-phosphate + L-tryptophan + H2O [RHEA:10532]

Pathway: L-tryptophan biosynthesis (amino-acid biosynthesis) in Geotalea daltonii FRC-32.
